# RNA biosynthesis > transcriptional regulation > WRKY transcription factor activity

Organism: Capsicum annuum
Source: MapMan bin assignment (PLAZA 5.0)

RNA biosynthesis > transcriptional regulation > WRKY transcription factor activity > transcription factor (WRKY) (74):
CAN.G100.67, CAN.G1014.23, CAN.G1018.1, CAN.G1030.38, CAN.G1044.11, CAN.G1047.2, CAN.G1050.2, CAN.G1063.1, CAN.G108.29, CAN.G126.14, CAN.G1293.3, CAN.G1352.16, CAN.G1360.13, CAN.G137.63, CAN.G1449.2, CAN.G1450.4, CAN.G1585.13, CAN.G160.57, CAN.G163.1, CAN.G1638.4, CAN.G164.21, CAN.G165.3, CAN.G169.10, CAN.G1711.14, CAN.G1932.1,
CAN.G198.1, CAN.G206.183, CAN.G211.14, CAN.G211.4, CAN.G239.4, CAN.G257.32, CAN.G279.17, CAN.G293.11, CAN.G294.15, CAN.G337.30, CAN.G370.27, CAN.G39.29, CAN.G407.64, CAN.G411.54, CAN.G427.1, CAN.G453.2, CAN.G473.118, CAN.G474.19, CAN.G481.48, CAN.G489.4, CAN.G492.61, CAN.G532.103, CAN.G532.44, CAN.G532.46, CAN.G564.26,
CAN.G566.68, CAN.G566.69, CAN.G566.72, CAN.G585.27, CAN.G6.29, CAN.G616.6, CAN.G623.79, CAN.G628.35, CAN.G685.7, CAN.G694.25, CAN.G78.129, CAN.G788.4, CAN.G792.42, CAN.G792.43, CAN.G792.44, CAN.G792.45, CAN.G854.4, CAN.G91.8, CAN.G945.4, CAN.G945.5, CAN.G947.2, CAN.G947.3, CAN.G986.31, CAN.G997.4

RNA biosynthesis > transcriptional regulation > WRKY transcription factor activity > WRKY-regulatory transcriptional co-factor (VQ) (5):
- CAN.G1381.5
- CAN.G162.51
- CAN.G201.29
- CAN.G529.11
- CAN.G970.21

Identifier: 15.5.22
Parent bin: RNA biosynthesis > transcriptional regulation
Child terms with annotated genes: RNA biosynthesis > transcriptional regulation > WRKY transcription factor activity > transcription factor (WRKY) (74); RNA biosynthesis > transcriptional regulation > WRKY transcription factor activity > WRKY-regulatory transcriptional co-factor (VQ) (5)
